Protein homeostasis > ubiquitin-proteasome system > ubiquitin-fold protein conjugation > Cullin-based ubiquitylation complexes > CUL4-DDB1 E3 ubiquitin ligase complexes
Olea europaea, MapMan bin assignment (PLAZA 5.0)

Identifier: 19.2.2.8.3
Parent bin: Protein homeostasis > ubiquitin-proteasome system > ubiquitin-fold protein conjugation > Cullin-based ubiquitylation complexes
Child terms with annotated genes: Protein homeostasis > ubiquitin-proteasome system > ubiquitin-fold protein conjugation > Cullin-based ubiquitylation complexes > CUL4-DDB1 E3 ubiquitin ligase complexes > scaffold component CUL4 (3); Protein homeostasis > ubiquitin-proteasome system > ubiquitin-fold protein conjugation > Cullin-based ubiquitylation complexes > CUL4-DDB1 E3 ubiquitin ligase complexes > core adapter component DDB1 (1); Protein homeostasis > ubiquitin-proteasome system > ubiquitin-fold protein conjugation > Cullin-based ubiquitylation complexes > CUL4-DDB1 E3 ubiquitin ligase complexes > COP10-DET1 module (1); Protein homeostasis > ubiquitin-proteasome system > ubiquitin-fold protein conjugation > Cullin-based ubiquitylation complexes > CUL4-DDB1 E3 ubiquitin ligase complexes > substrate adaptor activities (10)

Protein homeostasis > ubiquitin-proteasome system > ubiquitin-fold protein conjugation > Cullin-based ubiquitylation complexes > CUL4-DDB1 E3 ubiquitin ligase complexes > scaffold component CUL4 (3):
Oeu030933.1, Oeu031275.1, Oeu034142.3

Protein homeostasis > ubiquitin-proteasome system > ubiquitin-fold protein conjugation > Cullin-based ubiquitylation complexes > CUL4-DDB1 E3 ubiquitin ligase complexes > core adapter component DDB1 (1):
Oeu015191.1

Protein homeostasis > ubiquitin-proteasome system > ubiquitin-fold protein conjugation > Cullin-based ubiquitylation complexes > CUL4-DDB1 E3 ubiquitin ligase complexes > COP10-DET1 module (1):
Oeu021235.1

Protein homeostasis > ubiquitin-proteasome system > ubiquitin-fold protein conjugation > Cullin-based ubiquitylation complexes > CUL4-DDB1 E3 ubiquitin ligase complexes > substrate adaptor activities (10):
Oeu003164.1 Oeu015440.1 Oeu016837.1 Oeu019896.1 Oeu024925.1 Oeu029653.1 Oeu046820.2 Oeu051066.1 Oeu062272.2 Oeu063536.1
